Adenosylcobalamin biosynthesis in Iodidimonas gelatinilytica

Class: Cofactor biosynthesis. Proteins placed by automatic annotation (unreviewed entries).

Sub-pathway: adenosylcobalamin from cob(II)yrinate a,c-diamide
Step 2 of 7: corrinoid adenosyltransferase (EC 2.5.1.17). Genes: JCM17845_01140 (A0A5A7MQC4)
  2 cob(II)yrinate a,c diamide + reduced [electron-transfer flavoprotein] + 2 ATP = 2 adenosylcob(III)yrinate a,c-diamide + 2 triphosphate + oxidized [electron-transfer flavoprotein] + 3 H(+) [RHEA:11528]
  2 cob(II)alamin + reduced [electron-transfer flavoprotein] + 2 ATP = 2 adenosylcob(III)alamin + 2 triphosphate + oxidized [electron-transfer flavoprotein] + 3 H(+) [RHEA:28671]

Not placed at a step:
Other members. Genes: JCM17845_08770 (A0A5A7MKQ1)
